Organism: Dictyostelium discoideum

Inferred computationally, by protein orthology, from the curated human pathway; names of forms and residue numbers follow that pathway's proteins.

Steps (the source gives no order):

Step 1: CDK7 phosphorylates serine-5 and serine-7 of heptad repeats in C-terminal domain of RNA polymerase II at snRNA promoter
Equation: RNA polymerase II (unphosphorylated):Initiation factors at promoter of snRNA gene + 14 ATP => 14 ADP + RNA polymerase II (phosphoserine-5,7):Initiation factors:CDK7:snRNA gene
Compartment: nucleoplasm
Catalyst: RNA polymerase II (unphosphorylated):Initiation factors at promoter of snRNA gene, protein serine/threonine kinase activity (active unit: CDK7) (EC 2.7.11.-)
Where:
  RNA polymerase II (unphosphorylated):Initiation factors at promoter of snRNA gene = complex of RNA polymerase II (unphosphorylated):Initiation factors, SNAPc:POU2F1,2:SP1:ZNF143:snRNA gene
  RNA polymerase II (unphosphorylated):Initiation factors = complex of tbpA, TFIIA, GTF2B, RNA Polymerase II holoenzyme complex (unphosphorylated), P-TEFb complex, CDK7, TFIIE, snTAFc, TFIIF
  TFIIA = complex of GTF2A1(1-274), GTF2A2, GTF2A1(275-376)
  RNA Polymerase II holoenzyme complex (unphosphorylated) = complex of POLR2K, POLR2B, POLR2H, POLR2L, POLR2C, POLR2J, POLR2F, POLR2A, POLR2D, POLR2G, POLR2I (rpb9), POLR2E
  P-TEFb complex = complex of Ghost homologue of CDK9, cycK(1-580)
  TFIIE = complex of GTF2E2, gtf2e1-1
  snTAFc = complex of TAF11, TAF5, Ghost homologue of TAF8, TAF13, TAF6, TAF9
  TFIIF = complex of GTF2F2, GTF2F1
  SNAPc:POU2F1,2:SP1:ZNF143:snRNA gene = complex of SNAPc, POU2F1,2:SP1:ZNF143:snRNA gene
  SNAPc = complex of SNAPC3 (DDB_G0274687), Ghost homologue of SNAPC2, SNAPC1 (DDB_G0293830), mybL, Ghost homologue of SNAPC5
  POU2F1,2:SP1:ZNF143:snRNA gene = complex of Ghost homologue of U1,U2,U4,U4atac,U5,U11,U12 gene, Ghost homologue of POU2F1,2, Ghost homologue of SP1, Ghost homologue of ZNF143
  RNA polymerase II (phosphoserine-5,7):Initiation factors:CDK7:snRNA gene = complex of RNA Polymerase II holoenzyme complex (p-Ser5,7 CTD), Initiation factors:CDK7:snRNA gene
  RNA Polymerase II holoenzyme complex (p-Ser5,7 CTD) = complex of POLR2K, POLR2B, POLR2H, POLR2L, POLR2C, POLR2J, POLR2F, POLR2D, p-S5,S7(CTD)-POLR2A (polr2a), POLR2G, POLR2I (rpb9), POLR2E
  p-S5,S7(CTD)-POLR2A (polr2a): with O-phospho-L-serine at 1843, O-phospho-L-serine at 1845, O-phospho-L-serine at 1850, O-phospho-L-serine at 1857, O-phospho-L-serine at 1864, O-phospho-L-serine at 1871, O-phospho-L-serine at 1878, O-phospho-L-serine at 1892, O-phospho-L-serine at 1899, O-phospho-L-serine at 1906, O-phospho-L-serine at 1913, O-phospho-L-serine at 1920, O-phospho-L-serine at 1927, O-phospho-L-serine at 1934
  Initiation factors:CDK7:snRNA gene = complex of tbpA, TFIIA, GTF2B, P-TEFb complex, CDK7, TFIIE, snTAFc, TFIIF, SNAPc:POU2F1,2:SP1:ZNF143:snRNA gene
PMID: 14701755, 19667075, 18079403, 12574128, 20457598

Step 2: Integrator complex processes the 3' end of snRNA
Equation: RNA polymerase II (phosphoserine-2,7):RPAP2:Integrator:LEC:CBCAP:capped pre-snRNA:Initiation factors:snRNA gene => RNA polymerase II (phosphoserine-2,7):RPAP2:Integrator:LEC:Initiation factors:snRNA gene + CBCAP:capped snRNA U1,U2,U4,U4atac,U5,U11,U12
Compartment: nucleoplasm
Catalyst: RNA polymerase II (phosphoserine-2,7):RPAP2:Integrator:LEC:CBCAP:capped pre-snRNA:Initiation factors:snRNA gene, RNA endonuclease activity (active unit: Integrator)
Activated by: PCF11 | SSU72
Where:
  RNA polymerase II (phosphoserine-2,7):RPAP2:Integrator:LEC:CBCAP:capped pre-snRNA:Initiation factors:snRNA gene = complex of RNA polymerase II (phospho-Ser2,7 CTD):RPRD1A,B:RPRD2:RPAP2:Integrator:LEC, CBCAP:capped pre-snRNA, Initiation factors:CDK7:snRNA gene
  RNA polymerase II (phospho-Ser2,7 CTD):RPRD1A,B:RPRD2:RPAP2:Integrator:LEC = complex of RPRD1A,B:RPRD1A,B, LEC, RPAP2 (DDB_G0275113), Integrator, Ghost homologue of RPRD2, RNA Polymerase II holoenzyme complex (p-Ser2,7 CTD)
  RPRD1A,B:RPRD1A,B = complex of 2 Ghost homologue of RPRD1A,B
  LEC = complex of Ghost homologue of ELL,ELL2,ELL3, ICE2 (DDB_G0285635), Ghost homologue of ZC3H8, Ghost homologue of ICE1
  Integrator = complex of Ghost homologue of INTS10, INTS9, VWA9 (DDB_G0269440), CPSF3L (ints11), NABP1,2, INTS1, INTS3, INTS4, Ghost homologue of INTS12, INTS8 (DDB_G0280283), INTS7, INTS2, ASUN (DDB_G0270446), INTS5 (DDB_G0279251), INTS6
  NABP1,2 = any of NABP1 (DDB_G0279223), NABP2 (DDB_G0279223)
  RNA Polymerase II holoenzyme complex (p-Ser2,7 CTD) = complex of POLR2K, POLR2B, p-S2,S7(CTD)-POLR2A (polr2a), POLR2H, POLR2L, POLR2C, POLR2J, POLR2F, POLR2D, POLR2G, POLR2I (rpb9), POLR2E
  p-S2,S7(CTD)-POLR2A (polr2a): with O-phospho-L-serine at 1845, O-phospho-L-serine at 1847, O-phospho-L-serine at 1861, O-phospho-L-serine at 1868, O-phospho-L-serine at 1875, O-phospho-L-serine at 1882, O-phospho-L-serine at 1889, O-phospho-L-serine at 1896, O-phospho-L-serine at 1910, O-phospho-L-serine at 1917, O-phospho-L-serine at 1924, O-phospho-L-serine at 1931
  CBCAP:capped pre-snRNA = complex of 5' 7-methylguanosine triphosphate pre-snRNA, Cap Binding Complex (CBC), Ghost homologue of PHAX, SRRT (DDB_G0277375)
  5' 7-methylguanosine triphosphate pre-snRNA = complex of m7G cap, Ghost homologue of pre-snRNA
  m7G cap = 7-methylguanosine 5'-phosphate(1+)
  Cap Binding Complex (CBC) = complex of NCBP2, NCBP1
  RNA polymerase II (phosphoserine-2,7):RPAP2:Integrator:LEC:Initiation factors:snRNA gene = complex of RNA polymerase II (phospho-Ser2,7 CTD):RPRD1A,B:RPRD2:RPAP2:Integrator:LEC, Initiation factors:CDK7:snRNA gene
  CBCAP:capped snRNA U1,U2,U4,U4atac,U5,U11,U12 = complex of Cap Binding Complex (CBC), Ghost homologue of PHAX, 7-methylguanosine capped snRNA U1,U2,U4,U4atac,U5,U11,U12, SRRT (DDB_G0277375)
  7-methylguanosine capped snRNA U1,U2,U4,U4atac,U5,U11,U12 = complex of m7G cap, Ghost homologue of U1,U2,U4,U4atac,U5,U11,U12 snRNA
PMID: 16239144, 22252320, 24097444, 24270878, 25675981

Step 3: Pre-snRNA is elongated and capped with 7-methylguanosine
Equation: GTP + RNA polymerase II (phosphoserine-5,7):RPRD1A,B:RPRD2:RPAP2:Integrator:LEC:pre-snRNA:Initiation factors:snRNA gene + CTP + ATP + UTP => RNA polymerase II (phosphoserine-2,7):RPAP2:Integrator:LEC:capped pre-snRNA:Initiation factors:snRNA gene
Compartment: nucleoplasm
Catalyst: RNA polymerase II (phosphoserine-5,7):RPRD1A,B:RPRD2:RPAP2:Integrator:LEC:pre-snRNA:Initiation factors:snRNA gene, DNA-directed RNA polymerase activity (active unit: RNA Polymerase II holoenzyme complex (p-Ser5,7 CTD)) (EC 2.7.7.6)
Activated by: RNA polymerase II (phosphoserine-5,7):RPRD1A,B:RPRD2:RPAP2:Integrator:LEC:pre-snRNA:Initiation factors:snRNA gene
Where:
  RNA polymerase II (phosphoserine-5,7):RPRD1A,B:RPRD2:RPAP2:Integrator:LEC:pre-snRNA:Initiation factors:snRNA gene = complex of RNA polymerase II (phospho-Ser5,7 CTD):RDRP1A,B:RDRP2:RPAP2:Integrator:LEC, Initiation factors:CDK7:snRNA gene, Ghost homologue of pre-snRNA
  RNA polymerase II (phospho-Ser5,7 CTD):RDRP1A,B:RDRP2:RPAP2:Integrator:LEC = complex of RNA Polymerase II holoenzyme complex (p-Ser5,7 CTD), RPRD1A,B:RPRD1A,B, RPAP2 (DDB_G0275113), LEC, Integrator, Ghost homologue of RPRD2
  RNA polymerase II (phosphoserine-2,7):RPAP2:Integrator:LEC:capped pre-snRNA:Initiation factors:snRNA gene = complex of RNA polymerase II (phospho-Ser2,7 CTD):RPRD1A,B:RPRD2:RPAP2:Integrator:LEC, Initiation factors:CDK7:snRNA gene, 5' 7-methylguanosine triphosphate pre-snRNA
PMID: 22231121, 24997600, 2944599, 9407024, 22137580

Genes (50): DDB_G0269440, DDB_G0270446, DDB_G0274687, DDB_G0275113, DDB_G0277375, DDB_G0279223, DDB_G0279251, DDB_G0280283, DDB_G0285635, DDB_G0293830, cdk7, cycK, gtf2a1, gtf2a2, gtf2b, gtf2e1-1, gtf2e2, gtf2f1, gtf2f2, ints1, ints11, ints2, ints3, ints4, ints6, ints7, ints9, mybL, ncbp1, ncbp2, pcf11, polr2a, polr2b, polr2c, polr2d, polr2e, polr2f, polr2g, polr2h, polr2j, polr2k, polr2l, rpb9, ssu72, taf11, taf13, taf5, taf6, taf9, tbpA

Pathway: RNA polymerase II transcribes snRNA genes
Reactome R-DDI-6807505; GO: snRNA transcription by RNA polymerase II (GO:0042795)

Parent pathway: RNA Polymerase II Transcription

PMID: 23932780, 25882383, 18631122, 20659008, 11390411, 6201719, 3837185, 24097444, 18482001, 18378697, 22622228, 18442490